L-tryptophan degradation via kynurenine pathway in Colletotrichum graminicola M1.001

Class: Amino-acid degradation. Proteins placed by automatic annotation (unreviewed entries).

Sub-pathway: L-kynurenine from L-tryptophan
Step 2 of 2: arylformamidase (EC 3.5.1.9). Genes: GLRG_03271 (E3QB89)
  N-formyl-L-kynurenine + H2O = L-kynurenine + formate + H(+) [RHEA:13009]
